Chloroalkane and chloroalkene degradation - Sideroxydans sp. CL21
KEGG pathway side00625
Organism: Sideroxydans sp. CL21 (Prokaryotes > Bacteria > Pseudomonadota > Betaproteobacteria)
Derived from the reference map by orthology, which does not show that the pathway is active here.
Class: Metabolism > Xenobiotics biodegradation and metabolism

## Reactions
* Chloroacetic acid => Glycolate. Chloroacetic acid + H2O <=> Glycolate + Hydrochloric acid (R05287, EC 3.8.1.2). Catalysed by 2-haloacid dehalogenase: source:FIG (SIDCL21_0384).
* Acetylene => Ethylene. Acetylene + Reduced ferredoxin + 2 H+ + ATP + H2O <=> Ethylene + Oxidized ferredoxin + ADP + Orthophosphate (R05496, EC 1.18.6.1). Catalysed by nitrogenase molybdenum-iron protein beta chain: source:FIG (SIDCL21_2692).
